One subsystem of ecModel (Yeast-Species-GEMs, ec_Tetrapisispora_phaffii_GEM), a genome-scale metabolic model of Tetrapisispora phaffii: 572 reactions and 29 genes (part 4 of 5).

- oleoyl-CoA + 1-acyl-sn-glycerol 3-phosphate (16:1) -> pmet_r_2335 in the endoplasmic reticulum membrane. 1-acyl-sn-glycerol-3-phosphate acyltransferase (1-16:1, 2-18:1), ER membrane (arm), encoded by SLC1 [G8BQG6_TETPH] or ALE1 [G8BUF4_TETPH].
- 0.0037037 prot_G8BQG6 [cytoplasm] + pmet_r_2335 [endoplasmic reticulum membrane] -> CoA [endoplasmic reticulum membrane] + phosphatidate (1-16:1, 2-18:1) [endoplasmic reticulum membrane]. 1-acyl-sn-glycerol-3-phosphate acyltransferase (1-16:1, 2-18:1), ER membrane (No1), encoded by SLC1 [G8BQG6_TETPH].
- H2O + phosphatidate (1-16:1, 2-18:1) -> phosphate + diglyceride (1-16:1, 2-18:1) in the endoplasmic reticulum membrane. PA phosphatase (1-16:1, 2-18:1), ER membrane (EC 3.1.3.4), encoded by PAH1 [G8BQK7_TETPH].
- 0.0037037 prot_G8BUF4 [cytoplasm] + pmet_r_2335 [endoplasmic reticulum membrane] -> CoA [endoplasmic reticulum membrane] + phosphatidate (1-16:1, 2-18:1) [endoplasmic reticulum membrane]. 1-acyl-sn-glycerol-3-phosphate acyltransferase (1-16:1, 2-18:1), ER membrane (No2), encoded by ALE1 [G8BUF4_TETPH].
- stearoyl-CoA + glycerol 3-phosphate -> CoA + 1-acyl-sn-glycerol 3-phosphate (18:0) in the endoplasmic reticulum membrane. glycerol-3-phosphate acyltransferase (18:0), ER membrane (EC 2.3.1.15, 2.3.1.42), encoded by GPT2 [YKR067W].
- palmitoleoyl-CoA(4-) + 1-acyl-sn-glycerol 3-phosphate (18:0) -> CoA + phosphatidate (1-18:0, 2-16:1) in the endoplasmic reticulum membrane. 1-acyl-sn-glycerol-3-phosphate acyltransferase (1-18:0, 2-16:1), ER membrane (EC 2.3.1.23, 2.3.1.51), encoded by ALE1 [G8BUF4_TETPH].
- H2O + phosphatidate (1-18:0, 2-16:1) -> phosphate + diglyceride (1-18:0, 2-16:1) in the endoplasmic reticulum membrane. PA phosphatase (1-18:0, 2-16:1), ER membrane (EC 3.1.3.4), encoded by PAH1 [G8BQK7_TETPH].
- oleoyl-CoA + 1-acyl-sn-glycerol 3-phosphate (18:0) -> pmet_r_2337 in the endoplasmic reticulum membrane. 1-acyl-sn-glycerol-3-phosphate acyltransferase (1-18:0, 2-18:1), ER membrane (arm), encoded by SLC1 [G8BQG6_TETPH] or ALE1 [G8BUF4_TETPH].
- 0.0037037 prot_G8BQG6 [cytoplasm] + pmet_r_2337 [endoplasmic reticulum membrane] -> CoA [endoplasmic reticulum membrane] + phosphatidate (1-18:0, 2-18:1) [endoplasmic reticulum membrane]. 1-acyl-sn-glycerol-3-phosphate acyltransferase (1-18:0, 2-18:1), ER membrane (No1), encoded by SLC1 [G8BQG6_TETPH].
- H2O + phosphatidate (1-18:0, 2-18:1) -> phosphate + diglyceride (1-18:0, 2-18:1) in the endoplasmic reticulum membrane. PA phosphatase (1-18:0, 2-18:1), ER membrane (EC 3.1.3.4), encoded by PAH1 [G8BQK7_TETPH].
- 0.0037037 prot_G8BUF4 [cytoplasm] + pmet_r_2337 [endoplasmic reticulum membrane] -> CoA [endoplasmic reticulum membrane] + phosphatidate (1-18:0, 2-18:1) [endoplasmic reticulum membrane]. 1-acyl-sn-glycerol-3-phosphate acyltransferase (1-18:0, 2-18:1), ER membrane (No2), encoded by ALE1 [G8BUF4_TETPH].
- oleoyl-CoA + glycerol 3-phosphate -> CoA + 1-acyl-sn-glycerol 3-phosphate (18:1) in the endoplasmic reticulum membrane. glycerol-3-phosphate acyltransferase (18:1), ER membrane (EC 2.3.1.15, 2.3.1.42), encoded by GPT2 [YKR067W].
- palmitoleoyl-CoA(4-) + 1-acyl-sn-glycerol 3-phosphate (18:1) -> CoA + phosphatidate (1-18:1, 2-16:1) in the endoplasmic reticulum membrane. 1-acyl-sn-glycerol-3-phosphate acyltransferase (1-18:1, 2-16:1), ER membrane (EC 2.3.1.23, 2.3.1.51), encoded by ALE1 [G8BUF4_TETPH].
- H2O + phosphatidate (1-18:1, 2-16:1) -> phosphate + diglyceride (1-18:1, 2-16:1) in the endoplasmic reticulum membrane. PA phosphatase (1-18:1, 2-16:1), ER membrane (EC 3.1.3.4), encoded by PAH1 [G8BQK7_TETPH].
- oleoyl-CoA + 1-acyl-sn-glycerol 3-phosphate (18:1) -> pmet_r_2339 in the endoplasmic reticulum membrane. 1-acyl-sn-glycerol-3-phosphate acyltransferase (1-18:1, 2-18:1), ER membrane (arm), encoded by SLC1 [G8BQG6_TETPH] or ALE1 [G8BUF4_TETPH].
- 0.0037037 prot_G8BQG6 [cytoplasm] + pmet_r_2339 [endoplasmic reticulum membrane] -> CoA [endoplasmic reticulum membrane] + phosphatidate (1-18:1, 2-18:1) [endoplasmic reticulum membrane]. 1-acyl-sn-glycerol-3-phosphate acyltransferase (1-18:1, 2-18:1), ER membrane (No1), encoded by SLC1 [G8BQG6_TETPH].
- H2O + phosphatidate (1-18:1, 2-18:1) -> phosphate + diglyceride (1-18:1, 2-18:1) in the endoplasmic reticulum membrane. PA phosphatase (1-18:1, 2-18:1), ER membrane (EC 3.1.3.4), encoded by PAH1 [G8BQK7_TETPH].
- 0.0037037 prot_G8BUF4 [cytoplasm] + pmet_r_2339 [endoplasmic reticulum membrane] -> CoA [endoplasmic reticulum membrane] + phosphatidate (1-18:1, 2-18:1) [endoplasmic reticulum membrane]. 1-acyl-sn-glycerol-3-phosphate acyltransferase (1-18:1, 2-18:1), ER membrane (No2), encoded by ALE1 [G8BUF4_TETPH].
- palmitoyl-CoA + dihydroxyacetone phosphate -> CoA + acylglycerone phosphate (16:0) in the endoplasmic reticulum membrane. dihydroxyacetone phosphate acyltransferase (16:0), ER membrane (EC 2.3.1.15, 2.3.1.42), encoded by SCT1 [G8BZH3_TETPH] or GPT2 [YKR067W].
- palmitoleoyl-CoA(4-) + dihydroxyacetone phosphate -> CoA + acylglycerone phosphate (16:1) in the endoplasmic reticulum membrane. dihydroxyacetone phosphate acyltransferase (16:1), ER membrane (EC 2.3.1.15, 2.3.1.42), encoded by SCT1 [G8BZH3_TETPH] or GPT2 [YKR067W].
- stearoyl-CoA + dihydroxyacetone phosphate -> CoA + acylglycerone phosphate (18:0) in the endoplasmic reticulum membrane. dihydroxyacetone phosphate acyltransferase (18:0), ER membrane (EC 2.3.1.15, 2.3.1.42), encoded by GPT2 [YKR067W].
- oleoyl-CoA + dihydroxyacetone phosphate -> CoA + acylglycerone phosphate (18:1) in the endoplasmic reticulum membrane. dihydroxyacetone phosphate acyltransferase (18:1), ER membrane (EC 2.3.1.15, 2.3.1.42), encoded by GPT2 [YKR067W].
- glycerol 3-phosphate + palmitoyl-CoA -> CoA + 1-acyl-sn-glycerol 3-phosphate (16:0) in the lipid particle. glycerol-3-phosphate acyltransferase (16:0), lipid particle (EC 2.3.1.15, 2.3.1.42), encoded by GPT2 [YKR067W].
- oleoyl-CoA + 1-acyl-sn-glycerol 3-phosphate (16:0) -> pmet_r_2340 in the lipid particle. 1-acyl-sn-glycerol-3-phosphate acyltransferase (1-16:0, 2-18:1), lipid particle (arm), encoded by SLC1 [G8BQG6_TETPH] or TGL4 [G8BVF0_TETPH] or TGL5 [YOR081C].
- 0.0037037 prot_G8BQG6 [cytoplasm] + pmet_r_2340 [lipid particle] -> CoA [lipid particle] + phosphatidate (1-16:0, 2-18:1) [lipid particle]. 1-acyl-sn-glycerol-3-phosphate acyltransferase (1-16:0, 2-18:1), lipid particle (No1), encoded by SLC1 [G8BQG6_TETPH].
- pmet_r_2340 [lipid particle] + 0.00015579 prot_G8BVF0 [cytoplasm] -> CoA [lipid particle] + phosphatidate (1-16:0, 2-18:1) [lipid particle]. 1-acyl-sn-glycerol-3-phosphate acyltransferase (1-16:0, 2-18:1), lipid particle (No2), encoded by TGL4 [G8BVF0_TETPH].
- glycerol 3-phosphate + palmitoleoyl-CoA(4-) -> CoA + 1-acyl-sn-glycerol 3-phosphate (16:1) in the lipid particle. glycerol-3-phosphate acyltransferase (16:1), lipid particle (EC 2.3.1.15, 2.3.1.42), encoded by GPT2 [YKR067W].
- oleoyl-CoA + 1-acyl-sn-glycerol 3-phosphate (16:1) -> pmet_r_2341 in the lipid particle. 1-acyl-sn-glycerol-3-phosphate acyltransferase (1-16:1, 2-18:1), lipid particle (arm), encoded by SLC1 [G8BQG6_TETPH] or TGL4 [G8BVF0_TETPH] or TGL5 [YOR081C].
- 0.0037037 prot_G8BQG6 [cytoplasm] + pmet_r_2341 [lipid particle] -> CoA [lipid particle] + phosphatidate (1-16:1, 2-18:1) [lipid particle]. 1-acyl-sn-glycerol-3-phosphate acyltransferase (1-16:1, 2-18:1), lipid particle (No1), encoded by SLC1 [G8BQG6_TETPH].
- 0.00015579 prot_G8BVF0 [cytoplasm] + pmet_r_2341 [lipid particle] -> CoA [lipid particle] + phosphatidate (1-16:1, 2-18:1) [lipid particle]. 1-acyl-sn-glycerol-3-phosphate acyltransferase (1-16:1, 2-18:1), lipid particle (No2), encoded by TGL4 [G8BVF0_TETPH].
- glycerol 3-phosphate + stearoyl-CoA -> CoA + 1-acyl-sn-glycerol 3-phosphate (18:0) in the lipid particle. glycerol-3-phosphate acyltransferase (18:0), lipid particle (EC 2.3.1.15, 2.3.1.42), encoded by GPT2 [YKR067W].
- oleoyl-CoA + 1-acyl-sn-glycerol 3-phosphate (18:0) -> pmet_r_2342 in the lipid particle. 1-acyl-sn-glycerol-3-phosphate acyltransferase (1-18:0, 2-18:1), lipid particle (arm), encoded by SLC1 [G8BQG6_TETPH] or TGL4 [G8BVF0_TETPH] or TGL5 [YOR081C].
- 0.0037037 prot_G8BQG6 [cytoplasm] + pmet_r_2342 [lipid particle] -> CoA [lipid particle] + phosphatidate (1-18:0, 2-18:1) [lipid particle]. 1-acyl-sn-glycerol-3-phosphate acyltransferase (1-18:0, 2-18:1), lipid particle (No1), encoded by SLC1 [G8BQG6_TETPH].
- 0.00015579 prot_G8BVF0 [cytoplasm] + pmet_r_2342 [lipid particle] -> CoA [lipid particle] + phosphatidate (1-18:0, 2-18:1) [lipid particle]. 1-acyl-sn-glycerol-3-phosphate acyltransferase (1-18:0, 2-18:1), lipid particle (No2), encoded by TGL4 [G8BVF0_TETPH].
- glycerol 3-phosphate + oleoyl-CoA -> CoA + 1-acyl-sn-glycerol 3-phosphate (18:1) in the lipid particle. glycerol-3-phosphate acyltransferase (18:1), lipid particle (EC 2.3.1.15, 2.3.1.42), encoded by GPT2 [YKR067W].
- oleoyl-CoA + 1-acyl-sn-glycerol 3-phosphate (18:1) -> pmet_r_2343 in the lipid particle. 1-acyl-sn-glycerol-3-phosphate acyltransferase (1-18:1, 2-18:1), lipid particle (arm), encoded by SLC1 [G8BQG6_TETPH] or TGL4 [G8BVF0_TETPH] or TGL5 [YOR081C].
- 0.0037037 prot_G8BQG6 [cytoplasm] + pmet_r_2343 [lipid particle] -> CoA [lipid particle] + phosphatidate (1-18:1, 2-18:1) [lipid particle]. 1-acyl-sn-glycerol-3-phosphate acyltransferase (1-18:1, 2-18:1), lipid particle (No1), encoded by SLC1 [G8BQG6_TETPH].
- 0.00015579 prot_G8BVF0 [cytoplasm] + pmet_r_2343 [lipid particle] -> CoA [lipid particle] + phosphatidate (1-18:1, 2-18:1) [lipid particle]. 1-acyl-sn-glycerol-3-phosphate acyltransferase (1-18:1, 2-18:1), lipid particle (No2), encoded by TGL4 [G8BVF0_TETPH].
- dihydroxyacetone phosphate + palmitoyl-CoA -> CoA + acylglycerone phosphate (16:0) in the lipid particle. dihydroxyacetone phosphate acyltransferase (16:0), lipid particle (EC 2.3.1.15, 2.3.1.42), encoded by GPT2 [YKR067W].
- dihydroxyacetone phosphate + palmitoleoyl-CoA(4-) -> CoA + acylglycerone phosphate (16:1) in the lipid particle. dihydroxyacetone phosphate acyltransferase (16:1), lipid particle (EC 2.3.1.15, 2.3.1.42), encoded by GPT2 [YKR067W].
- dihydroxyacetone phosphate + stearoyl-CoA -> CoA + acylglycerone phosphate (18:0) in the lipid particle. dihydroxyacetone phosphate acyltransferase (18:0), lipid particle (EC 2.3.1.15, 2.3.1.42), encoded by GPT2 [YKR067W].
- dihydroxyacetone phosphate + oleoyl-CoA -> CoA + acylglycerone phosphate (18:1) in the lipid particle. dihydroxyacetone phosphate acyltransferase (18:1), lipid particle (EC 2.3.1.15, 2.3.1.42), encoded by GPT2 [YKR067W].
- H2O + 1,2-diacylglycerol 3-diphosphate (1-16:0, 2-16:1) -> phosphatidate (1-16:0, 2-16:1) + phosphate + H+ in the vacuolar membrane. DGPP phosphatase (1-16:0, 2-16:1), vacuolar membrane (EC 3.1.3.4, 3.1.3.81), encoded by DPP1 [G8BSJ4_TETPH].
- phosphatidate (1-16:0, 2-16:1) + H2O -> phosphate + diglyceride (1-16:0, 2-16:1) in the vacuolar membrane. PA phosphatase (1-16:0, 2-16:1), vacuolar membrane (EC 3.1.3.4, 3.1.3.81), encoded by DPP1 [G8BSJ4_TETPH].
- H2O + 1,2-diacylglycerol 3-diphosphate (1-16:1, 2-16:1) -> phosphate + phosphatidate (1-16:1, 2-16:1) + H+ in the vacuolar membrane. DGPP phosphatase (1-16:1, 2-16:1), vacuolar membrane (EC 3.1.3.4, 3.1.3.81), encoded by DPP1 [G8BSJ4_TETPH].
- H2O + phosphatidate (1-16:1, 2-16:1) -> phosphate + diglyceride (1-16:1, 2-16:1) in the vacuolar membrane. PA phosphatase (1-16:1, 2-16:1), vacuolar membrane (EC 3.1.3.4, 3.1.3.81), encoded by DPP1 [G8BSJ4_TETPH].
- H2O + 1,2-diacylglycerol 3-diphosphate (1-18:0, 2-16:1) -> phosphate + phosphatidate (1-18:0, 2-16:1) + H+ in the vacuolar membrane. DGPP phosphatase (1-18:0, 2-16:1), vacuolar membrane (EC 3.1.3.4, 3.1.3.81), encoded by DPP1 [G8BSJ4_TETPH].
- H2O + phosphatidate (1-18:0, 2-16:1) -> phosphate + diglyceride (1-18:0, 2-16:1) in the vacuolar membrane. PA phosphatase (1-18:0, 2-16:1), vacuolar membrane (EC 3.1.3.4, 3.1.3.81), encoded by DPP1 [G8BSJ4_TETPH].
- H2O + 1,2-diacylglycerol 3-diphosphate (1-18:1, 2-16:1) -> phosphate + phosphatidate (1-18:1, 2-16:1) + H+ in the vacuolar membrane. DGPP phosphatase (1-18:1, 2-16:1), vacuolar membrane (EC 3.1.3.4, 3.1.3.81), encoded by DPP1 [G8BSJ4_TETPH].
- H2O + phosphatidate (1-18:1, 2-16:1) -> phosphate + diglyceride (1-18:1, 2-16:1) in the vacuolar membrane. PA phosphatase (1-18:1, 2-16:1), vacuolar membrane (EC 3.1.3.4, 3.1.3.81), encoded by DPP1 [G8BSJ4_TETPH].
- H2O + 1,2-diacylglycerol 3-diphosphate (1-16:0, 2-18:1) -> phosphate + phosphatidate (1-16:0, 2-18:1) + H+ in the vacuolar membrane. DGPP phosphatase (1-16:0, 2-18:1), vacuolar membrane (EC 3.1.3.4, 3.1.3.81), encoded by DPP1 [G8BSJ4_TETPH].
- H2O + phosphatidate (1-16:0, 2-18:1) -> phosphate + diglyceride (1-16:0, 2-18:1) in the vacuolar membrane. PA phosphatase (1-16:0, 2-18:1), vacuolar membrane (EC 3.1.3.4, 3.1.3.81), encoded by DPP1 [G8BSJ4_TETPH].
- H2O + 1,2-diacylglycerol 3-diphosphate (1-16:1, 2-18:1) -> phosphate + phosphatidate (1-16:1, 2-18:1) + H+ in the vacuolar membrane. DGPP phosphatase (1-16:1, 2-18:1), vacuolar membrane (EC 3.1.3.4, 3.1.3.81), encoded by DPP1 [G8BSJ4_TETPH].
- H2O + phosphatidate (1-16:1, 2-18:1) -> phosphate + diglyceride (1-16:1, 2-18:1) in the vacuolar membrane. PA phosphatase (1-16:1, 2-18:1), vacuolar membrane (EC 3.1.3.4, 3.1.3.81), encoded by DPP1 [G8BSJ4_TETPH].
- H2O + 1,2-diacylglycerol 3-diphosphate (1-18:0, 2-18:1) -> phosphate + phosphatidate (1-18:0, 2-18:1) + H+ in the vacuolar membrane. DGPP phosphatase (1-18:0, 2-18:1), vacuolar membrane (EC 3.1.3.4, 3.1.3.81), encoded by DPP1 [G8BSJ4_TETPH].
- H2O + phosphatidate (1-18:0, 2-18:1) -> phosphate + diglyceride (1-18:0, 2-18:1) in the vacuolar membrane. PA phosphatase (1-18:0, 2-18:1), vacuolar membrane (EC 3.1.3.4, 3.1.3.81), encoded by DPP1 [G8BSJ4_TETPH].
- H2O + 1,2-diacylglycerol 3-diphosphate (1-18:1, 2-18:1) -> phosphate + phosphatidate (1-18:1, 2-18:1) + H+ in the vacuolar membrane. DGPP phosphatase (1-18:1, 2-18:1), vacuolar membrane (EC 3.1.3.4, 3.1.3.81), encoded by DPP1 [G8BSJ4_TETPH].
- H2O + phosphatidate (1-18:1, 2-18:1) -> phosphate + diglyceride (1-18:1, 2-18:1) in the vacuolar membrane. PA phosphatase (1-18:1, 2-18:1), vacuolar membrane (EC 3.1.3.4, 3.1.3.81), encoded by DPP1 [G8BSJ4_TETPH].
- H2O + 1-acyl-sn-glycerol 3-phosphate (16:0) -> phosphate + 1-monoglyceride (16:0) in the vacuolar membrane. lysoPA phosphatase (16:0), vacuolar membrane (EC 3.1.3.4, 3.1.3.81), encoded by DPP1 [G8BSJ4_TETPH].
- H2O + 1-acyl-sn-glycerol 3-phosphate (16:1) -> phosphate + 1-monoglyceride (16:1) in the vacuolar membrane. lysoPA phosphatase (16:1), vacuolar membrane (EC 3.1.3.4, 3.1.3.81), encoded by DPP1 [G8BSJ4_TETPH].
- H2O + 1-acyl-sn-glycerol 3-phosphate (18:0) -> phosphate + 1-monoglyceride (18:0) in the vacuolar membrane. lysoPA phosphatase (18:0), vacuolar membrane (EC 3.1.3.4, 3.1.3.81), encoded by DPP1 [G8BSJ4_TETPH].
- H2O + 1-acyl-sn-glycerol 3-phosphate (18:1) -> phosphate + 1-monoglyceride (18:1) in the vacuolar membrane. lysoPA phosphatase (18:1), vacuolar membrane (EC 3.1.3.4, 3.1.3.81), encoded by DPP1 [G8BSJ4_TETPH].
- H2O + diglyceride (1-16:0, 2-18:1) -> H+ + 1-monoglyceride (16:0) + oleate in the mitochondrion. DAG lipase (1-16:0, 2-18:1), mitochondrion (EC 3.1.1.3), encoded by TGL2 [G8BQ19_TETPH].
- H2O + diglyceride (1-16:1, 2-18:1) -> H+ + oleate + 1-monoglyceride (16:1) in the mitochondrion. DAG lipase (1-16:1, 2-18:1), mitochondrion (EC 3.1.1.3), encoded by TGL2 [G8BQ19_TETPH].
- H2O + diglyceride (1-18:0, 2-18:1) -> H+ + oleate + 1-monoglyceride (18:0) in the mitochondrion. DAG lipase (1-18:0, 2-18:1), mitochondrion (EC 3.1.1.3), encoded by TGL2 [G8BQ19_TETPH].
- H2O + diglyceride (1-18:1, 2-18:1) -> H+ + oleate + 1-monoglyceride (18:1) in the mitochondrion. DAG lipase (1-18:1, 2-18:1), mitochondrion (EC 3.1.1.3), encoded by TGL2 [G8BQ19_TETPH].
- H2O [lipid particle] + phosphatidylcholine (1-16:0, 2-16:1) [lipid particle] + 0.00015579 prot_G8BVF0 [cytoplasm] -> H+ [lipid particle] + palmitoleate [lipid particle] + 1-acylglycerophosphocholine (16:0) [lipid particle]. PC phospholipase A2 (1-16:0, 2-16:1), lipid particle (No1), encoded by TGL4 [G8BVF0_TETPH].
- H2O [lipid particle] + phosphatidylcholine (1-16:1, 2-16:1) [lipid particle] + 0.00015579 prot_G8BVF0 [cytoplasm] -> H+ [lipid particle] + palmitoleate [lipid particle] + 1-acylglycerophosphocholine (16:1) [lipid particle]. PC phospholipase A2 (1-16:1, 2-16:1), lipid particle (No1), encoded by TGL4 [G8BVF0_TETPH].
- H2O [lipid particle] + phosphatidylcholine (1-18:0, 2-16:1) [lipid particle] + 0.00015579 prot_G8BVF0 [cytoplasm] -> H+ [lipid particle] + palmitoleate [lipid particle] + 1-acylglycerophosphocholine (18:0) [lipid particle]. PC phospholipase A2 (1-18:0, 2-16:1), lipid particle (No1), encoded by TGL4 [G8BVF0_TETPH].
- H2O [lipid particle] + phosphatidylcholine (1-18:1, 2-16:1) [lipid particle] + 0.00015579 prot_G8BVF0 [cytoplasm] -> H+ [lipid particle] + palmitoleate [lipid particle] + 1-acylglycerophosphocholine (18:1) [lipid particle]. PC phospholipase A2 (1-18:1, 2-16:1), lipid particle (No1), encoded by TGL4 [G8BVF0_TETPH].
- H2O [lipid particle] + phosphatidylcholine (1-16:0, 2-18:1) [lipid particle] + 0.00015579 prot_G8BVF0 [cytoplasm] -> H+ [lipid particle] + oleate [lipid particle] + 1-acylglycerophosphocholine (16:0) [lipid particle]. PC phospholipase A2 (1-16:0, 2-18:1), lipid particle (No1), encoded by TGL4 [G8BVF0_TETPH].
- H2O [lipid particle] + phosphatidylcholine (1-16:1, 2-18:1) [lipid particle] + 0.00015579 prot_G8BVF0 [cytoplasm] -> H+ [lipid particle] + oleate [lipid particle] + 1-acylglycerophosphocholine (16:1) [lipid particle]. PC phospholipase A2 (1-16:1, 2-18:1), lipid particle (No1), encoded by TGL4 [G8BVF0_TETPH].
- H2O [lipid particle] + phosphatidylcholine (1-18:0, 2-18:1) [lipid particle] + 0.00015579 prot_G8BVF0 [cytoplasm] -> H+ [lipid particle] + oleate [lipid particle] + 1-acylglycerophosphocholine (18:0) [lipid particle]. PC phospholipase A2 (1-18:0, 2-18:1), lipid particle (No1), encoded by TGL4 [G8BVF0_TETPH].
- H2O [lipid particle] + phosphatidylcholine (1-18:1, 2-18:1) [lipid particle] + 0.00015579 prot_G8BVF0 [cytoplasm] -> H+ [lipid particle] + oleate [lipid particle] + 1-acylglycerophosphocholine (18:1) [lipid particle]. PC phospholipase A2 (1-18:1, 2-18:1), lipid particle (No1), encoded by TGL4 [G8BVF0_TETPH].
- H2O [lipid particle] + phosphatidylethanolamine (1-16:0, 2-16:1) [lipid particle] + 0.00015579 prot_G8BVF0 [cytoplasm] -> H+ [lipid particle] + palmitoleate [lipid particle] + 1-acylglycerophosphoethanolamine (16:0) [lipid particle]. PE phospholipase A2 (1-16:0, 2-16:1), lipid particle (No1), encoded by TGL4 [G8BVF0_TETPH].
- oleoyl-CoA + 1-acylglycerophosphoethanolamine (16:0) -> CoA + phosphatidylethanolamine (1-16:0, 2-18:1) in the lipid particle. lysoPE (1-16:0) oleoyl-CoA acyltransferase, lipid particle (EC 3.1.1.3), encoded by TGL3 [G8C0A8_TETPH].
- H2O [lipid particle] + phosphatidylethanolamine (1-16:0, 2-18:1) [lipid particle] + 0.00015579 prot_G8BVF0 [cytoplasm] -> H+ [lipid particle] + oleate [lipid particle] + 1-acylglycerophosphoethanolamine (16:0) [lipid particle]. PE phospholipase A2 (1-16:0, 2-18:1), lipid particle (No1), encoded by TGL4 [G8BVF0_TETPH].
- H2O [lipid particle] + phosphatidylethanolamine (1-16:1, 2-16:1) [lipid particle] + 0.00015579 prot_G8BVF0 [cytoplasm] -> H+ [lipid particle] + palmitoleate [lipid particle] + 1-acylglycerophosphoethanolamine (16:1) [lipid particle]. PE phospholipase A2 (1-16:1, 2-16:1), lipid particle (No1), encoded by TGL4 [G8BVF0_TETPH].
- oleoyl-CoA + 1-acylglycerophosphoethanolamine (16:1) -> CoA + phosphatidylethanolamine (1-16:1, 2-18:1) in the lipid particle. lysoPE (1-16:1) oleoyl-CoA acyltransferase, lipid particle (EC 3.1.1.3), encoded by TGL3 [G8C0A8_TETPH].
- H2O [lipid particle] + phosphatidylethanolamine (1-16:1, 2-18:1) [lipid particle] + 0.00015579 prot_G8BVF0 [cytoplasm] -> H+ [lipid particle] + oleate [lipid particle] + 1-acylglycerophosphoethanolamine (16:1) [lipid particle]. PE phospholipase A2 (1-16:1, 2-18:1), lipid particle (No1), encoded by TGL4 [G8BVF0_TETPH].
- H2O [lipid particle] + phosphatidylethanolamine (1-18:0, 2-16:1) [lipid particle] + 0.00015579 prot_G8BVF0 [cytoplasm] -> H+ [lipid particle] + palmitoleate [lipid particle] + 1-acylglycerophosphoethanolamine (18:0) [lipid particle]. PE phospholipase A2 (1-18:0, 2-16:1), lipid particle (No1), encoded by TGL4 [G8BVF0_TETPH].
- oleoyl-CoA + 1-acylglycerophosphoethanolamine (18:0) -> CoA + phosphatidylethanolamine (1-18:0, 2-18:1) in the lipid particle. lysoPE (1-18:0) oleoyl-CoA acyltransferase, lipid particle (EC 3.1.1.3), encoded by TGL3 [G8C0A8_TETPH].
- H2O [lipid particle] + phosphatidylethanolamine (1-18:0, 2-18:1) [lipid particle] + 0.00015579 prot_G8BVF0 [cytoplasm] -> H+ [lipid particle] + oleate [lipid particle] + 1-acylglycerophosphoethanolamine (18:0) [lipid particle]. PE phospholipase A2 (1-18:0, 2-18:1), lipid particle (No1), encoded by TGL4 [G8BVF0_TETPH].
- H2O [lipid particle] + phosphatidylethanolamine (1-18:1, 2-16:1) [lipid particle] + 0.00015579 prot_G8BVF0 [cytoplasm] -> H+ [lipid particle] + palmitoleate [lipid particle] + 1-acylglycerophosphoethanolamine (18:1) [lipid particle]. PE phospholipase A2 (1-18:1, 2-16:1), lipid particle (No1), encoded by TGL4 [G8BVF0_TETPH].
- oleoyl-CoA + 1-acylglycerophosphoethanolamine (18:1) -> CoA + phosphatidylethanolamine (1-18:1, 2-18:1) in the lipid particle. lysoPE (1-18:1) oleoyl-CoA acyltransferase, lipid particle (EC 3.1.1.3), encoded by TGL3 [G8C0A8_TETPH].
- H2O [lipid particle] + phosphatidylethanolamine (1-18:1, 2-18:1) [lipid particle] + 0.00015579 prot_G8BVF0 [cytoplasm] -> H+ [lipid particle] + oleate [lipid particle] + 1-acylglycerophosphoethanolamine (18:1) [lipid particle]. PE phospholipase A2 (1-18:1, 2-18:1), lipid particle (No1), encoded by TGL4 [G8BVF0_TETPH].
- ATP + glycerol -> ADP + glycerol 3-phosphate + H+ in the cytoplasm. glycerol kinase (EC 2.7.1.30), encoded by GUT1 [G8BZN0_TETPH].
- glycerol 3-phosphate + H2O -> glycerol + phosphate in the cytoplasm. glycerol-3-phosphatase (EC 3.1.3.21), encoded by GPP2 [YER062C] or GPP1 [G8BSI9_TETPH].
- palmitoyl-CoA + diglyceride (1-16:0, 2-16:1) -> CoA + triglyceride (1-16:0, 2-16:1, 3-16:0) in the lipid particle. diacylglycerol acyltransferase (1-16:0, 2-16:1, 3-16:0), lipid particle (EC 2.3.1.20, 2.3.1.22), encoded by DGA1 [G8BSE5_TETPH].
- triglyceride (1-16:0, 2-16:1, 3-16:0) + H2O -> pmet_r_3264 in the lipid particle. TAG lipase (1-16:0, 2-16:1, 3-16:0), lipid particle (arm), encoded by LDH1 [G8C035_TETPH] or TGL4 [G8BVF0_TETPH] or TGL3 [G8C0A8_TETPH] or TGL5 [YOR081C] or ATG15 [G8C0P0_TETPH].
- pmet_r_3264 [lipid particle] + 0.00015579 prot_G8C035 [cytoplasm] -> H+ [lipid particle] + palmitate [lipid particle] + diglyceride (1-16:0, 2-16:1) [lipid particle]. TAG lipase (1-16:0, 2-16:1, 3-16:0), lipid particle (No1), encoded by LDH1 [G8C035_TETPH].
- palmitoleoyl-CoA(4-) + diglyceride (1-16:0, 2-16:1) -> CoA + triglyceride (1-16:0, 2-16:1, 3-16:1) in the lipid particle. diacylglycerol acyltransferase (1-16:0, 2-16:1, 3-16:1), lipid particle (EC 2.3.1.20, 2.3.1.22), encoded by DGA1 [G8BSE5_TETPH].
- triglyceride (1-16:0, 2-16:1, 3-16:1) + H2O -> pmet_r_3265 in the lipid particle. TAG lipase (1-16:0, 2-16:1, 3-16:1), lipid particle (arm), encoded by LDH1 [G8C035_TETPH] or TGL4 [G8BVF0_TETPH] or TGL3 [G8C0A8_TETPH] or TGL5 [YOR081C].
- 0.00015579 prot_G8C035 [cytoplasm] + pmet_r_3265 [lipid particle] -> H+ [lipid particle] + palmitoleate [lipid particle] + diglyceride (1-16:0, 2-16:1) [lipid particle]. TAG lipase (1-16:0, 2-16:1, 3-16:1), lipid particle (No1), encoded by LDH1 [G8C035_TETPH].
- stearoyl-CoA + diglyceride (1-16:0, 2-16:1) -> CoA + triglyceride (1-16:0, 2-16:1, 3-18:0) in the lipid particle. diacylglycerol acyltransferase (1-16:0, 2-16:1, 3-18:0), lipid particle (EC 2.3.1.20, 2.3.1.22), encoded by DGA1 [G8BSE5_TETPH].
- triglyceride (1-16:0, 2-16:1, 3-18:0) + H2O -> pmet_r_3266 in the lipid particle. TAG lipase (1-16:0, 2-16:1, 3-18:0), lipid particle (arm), encoded by LDH1 [G8C035_TETPH] or TGL4 [G8BVF0_TETPH] or TGL3 [G8C0A8_TETPH] or TGL5 [YOR081C].
- 0.00015579 prot_G8C035 [cytoplasm] + pmet_r_3266 [lipid particle] -> H+ [lipid particle] + stearate [lipid particle] + diglyceride (1-16:0, 2-16:1) [lipid particle]. TAG lipase (1-16:0, 2-16:1, 3-18:0), lipid particle (No1), encoded by LDH1 [G8C035_TETPH].
- oleoyl-CoA + diglyceride (1-16:0, 2-16:1) -> CoA + triglyceride (1-16:0, 2-16:1, 3-18:1) in the lipid particle. diacylglycerol acyltransferase (1-16:0, 2-16:1, 3-18:1), lipid particle (EC 2.3.1.20, 2.3.1.22), encoded by DGA1 [G8BSE5_TETPH].
- triglyceride (1-16:0, 2-16:1, 3-18:1) + H2O -> pmet_r_3267 in the lipid particle. TAG lipase (1-16:0, 2-16:1, 3-18:1), lipid particle (arm), encoded by LDH1 [G8C035_TETPH] or TGL4 [G8BVF0_TETPH] or TGL3 [G8C0A8_TETPH] or TGL5 [YOR081C].
- 0.00015579 prot_G8C035 [cytoplasm] + pmet_r_3267 [lipid particle] -> H+ [lipid particle] + oleate [lipid particle] + diglyceride (1-16:0, 2-16:1) [lipid particle]. TAG lipase (1-16:0, 2-16:1, 3-18:1), lipid particle (No1), encoded by LDH1 [G8C035_TETPH].
- diglyceride (1-16:0, 2-16:1) + H2O -> H+ + palmitoleate + 1-monoglyceride (16:0) in the lipid particle. DAG lipase (1-16:0, 2-16:1), lipid particle (EC 3.1.1.3), encoded by TGL3 [G8C0A8_TETPH].
- H2O + 1-monoglyceride (16:0) -> H+ + palmitate + glycerol in the lipid particle. MAG lipase (1-16:0), lipid particle (EC 3.1.1.23), encoded by YJU3 [G8BQN1_TETPH].
- 0.00015579 prot_G8BVF0 [cytoplasm] + pmet_r_3267 [lipid particle] -> H+ [lipid particle] + oleate [lipid particle] + diglyceride (1-16:0, 2-16:1) [lipid particle]. TAG lipase (1-16:0, 2-16:1, 3-18:1), lipid particle (No2), encoded by TGL4 [G8BVF0_TETPH].
- 0.00015579 prot_G8C0A8 [cytoplasm] + pmet_r_3267 [lipid particle] -> H+ [lipid particle] + oleate [lipid particle] + diglyceride (1-16:0, 2-16:1) [lipid particle]. TAG lipase (1-16:0, 2-16:1, 3-18:1), lipid particle (No3), encoded by TGL3 [G8C0A8_TETPH].
- 0.00015579 prot_G8BVF0 [cytoplasm] + pmet_r_3266 [lipid particle] -> H+ [lipid particle] + stearate [lipid particle] + diglyceride (1-16:0, 2-16:1) [lipid particle]. TAG lipase (1-16:0, 2-16:1, 3-18:0), lipid particle (No2), encoded by TGL4 [G8BVF0_TETPH].
- 0.00015579 prot_G8C0A8 [cytoplasm] + pmet_r_3266 [lipid particle] -> H+ [lipid particle] + stearate [lipid particle] + diglyceride (1-16:0, 2-16:1) [lipid particle]. TAG lipase (1-16:0, 2-16:1, 3-18:0), lipid particle (No3), encoded by TGL3 [G8C0A8_TETPH].
- 0.00015579 prot_G8BVF0 [cytoplasm] + pmet_r_3265 [lipid particle] -> H+ [lipid particle] + palmitoleate [lipid particle] + diglyceride (1-16:0, 2-16:1) [lipid particle]. TAG lipase (1-16:0, 2-16:1, 3-16:1), lipid particle (No2), encoded by TGL4 [G8BVF0_TETPH].
- 0.00015579 prot_G8C0A8 [cytoplasm] + pmet_r_3265 [lipid particle] -> H+ [lipid particle] + palmitoleate [lipid particle] + diglyceride (1-16:0, 2-16:1) [lipid particle]. TAG lipase (1-16:0, 2-16:1, 3-16:1), lipid particle (No3), encoded by TGL3 [G8C0A8_TETPH].
- 0.00015579 prot_G8BVF0 [cytoplasm] + pmet_r_3264 [lipid particle] -> H+ [lipid particle] + palmitate [lipid particle] + diglyceride (1-16:0, 2-16:1) [lipid particle]. TAG lipase (1-16:0, 2-16:1, 3-16:0), lipid particle (No2), encoded by TGL4 [G8BVF0_TETPH].
- pmet_r_3264 [lipid particle] + 0.00015579 prot_G8C0A8 [cytoplasm] -> H+ [lipid particle] + palmitate [lipid particle] + diglyceride (1-16:0, 2-16:1) [lipid particle]. TAG lipase (1-16:0, 2-16:1, 3-16:0), lipid particle (No3), encoded by TGL3 [G8C0A8_TETPH].
- pmet_r_3264 [lipid particle] + 0.00015579 prot_G8C0P0 [cytoplasm] -> H+ [lipid particle] + palmitate [lipid particle] + diglyceride (1-16:0, 2-16:1) [lipid particle]. TAG lipase (1-16:0, 2-16:1, 3-16:0), lipid particle (No4), encoded by ATG15 [G8C0P0_TETPH].
- palmitoyl-CoA + diglyceride (1-16:0, 2-18:1) -> CoA + triglyceride (1-16:0, 2-18:1, 3-16:0) in the lipid particle. diacylglycerol acyltransferase (1-16:0, 2-18:1, 3-16:0), lipid particle (EC 2.3.1.20, 2.3.1.22), encoded by DGA1 [G8BSE5_TETPH].
- triglyceride (1-16:0, 2-18:1, 3-16:0) + H2O -> pmet_r_3280 in the lipid particle. TAG lipase (1-16:0, 2-18:1, 3-16:0), lipid particle (arm), encoded by LDH1 [G8C035_TETPH] or TGL4 [G8BVF0_TETPH] or TGL3 [G8C0A8_TETPH] or TGL5 [YOR081C].
- 0.00015579 prot_G8C035 [cytoplasm] + pmet_r_3280 [lipid particle] -> H+ [lipid particle] + palmitate [lipid particle] + diglyceride (1-16:0, 2-18:1) [lipid particle]. TAG lipase (1-16:0, 2-18:1, 3-16:0), lipid particle (No1), encoded by LDH1 [G8C035_TETPH].
- palmitoleoyl-CoA(4-) + diglyceride (1-16:0, 2-18:1) -> CoA + triglyceride (1-16:0, 2-18:1, 3-16:1) in the lipid particle. diacylglycerol acyltransferase (1-16:0, 2-18:1, 3-16:1), lipid particle (EC 2.3.1.20, 2.3.1.22), encoded by DGA1 [G8BSE5_TETPH].
- triglyceride (1-16:0, 2-18:1, 3-16:1) + H2O -> pmet_r_3281 in the lipid particle. TAG lipase (1-16:0, 2-18:1, 3-16:1), lipid particle (arm), encoded by LDH1 [G8C035_TETPH] or TGL4 [G8BVF0_TETPH] or TGL3 [G8C0A8_TETPH] or TGL5 [YOR081C].
- 0.00015579 prot_G8C035 [cytoplasm] + pmet_r_3281 [lipid particle] -> H+ [lipid particle] + palmitoleate [lipid particle] + diglyceride (1-16:0, 2-18:1) [lipid particle]. TAG lipase (1-16:0, 2-18:1, 3-16:1), lipid particle (No1), encoded by LDH1 [G8C035_TETPH].
- stearoyl-CoA + diglyceride (1-16:0, 2-18:1) -> CoA + triglyceride (1-16:0, 2-18:1, 3-18:0) in the lipid particle. diacylglycerol acyltransferase (1-16:0, 2-18:1, 3-18:0), lipid particle (EC 2.3.1.20, 2.3.1.22), encoded by DGA1 [G8BSE5_TETPH].
- triglyceride (1-16:0, 2-18:1, 3-18:0) + H2O -> pmet_r_3282 in the lipid particle. TAG lipase (1-16:0, 2-18:1, 3-18:0), lipid particle (arm), encoded by LDH1 [G8C035_TETPH] or TGL4 [G8BVF0_TETPH] or TGL3 [G8C0A8_TETPH] or TGL5 [YOR081C].
- 0.00015579 prot_G8C035 [cytoplasm] + pmet_r_3282 [lipid particle] -> H+ [lipid particle] + stearate [lipid particle] + diglyceride (1-16:0, 2-18:1) [lipid particle]. TAG lipase (1-16:0, 2-18:1, 3-18:0), lipid particle (No1), encoded by LDH1 [G8C035_TETPH].
- oleoyl-CoA + diglyceride (1-16:0, 2-18:1) -> CoA + triglyceride (1-16:0, 2-18:1, 3-18:1) in the lipid particle. diacylglycerol acyltransferase (1-16:0, 2-18:1, 3-18:1), lipid particle (EC 2.3.1.20, 2.3.1.22), encoded by DGA1 [G8BSE5_TETPH].
- triglyceride (1-16:0, 2-18:1, 3-18:1) + H2O -> pmet_r_3283 in the lipid particle. TAG lipase (1-16:0, 2-18:1, 3-18:1), lipid particle (arm), encoded by LDH1 [G8C035_TETPH] or TGL4 [G8BVF0_TETPH] or TGL3 [G8C0A8_TETPH] or TGL5 [YOR081C].
- 0.00015579 prot_G8C035 [cytoplasm] + pmet_r_3283 [lipid particle] -> H+ [lipid particle] + oleate [lipid particle] + diglyceride (1-16:0, 2-18:1) [lipid particle]. TAG lipase (1-16:0, 2-18:1, 3-18:1), lipid particle (No1), encoded by LDH1 [G8C035_TETPH].
- diglyceride (1-16:0, 2-18:1) + H2O -> H+ + oleate + 1-monoglyceride (16:0) in the lipid particle. DAG lipase (1-16:0, 2-18:1), lipid particle (EC 3.1.1.3), encoded by TGL3 [G8C0A8_TETPH].
- 0.00015579 prot_G8BVF0 [cytoplasm] + pmet_r_3283 [lipid particle] -> H+ [lipid particle] + oleate [lipid particle] + diglyceride (1-16:0, 2-18:1) [lipid particle]. TAG lipase (1-16:0, 2-18:1, 3-18:1), lipid particle (No2), encoded by TGL4 [G8BVF0_TETPH].
- 0.00015579 prot_G8C0A8 [cytoplasm] + pmet_r_3283 [lipid particle] -> H+ [lipid particle] + oleate [lipid particle] + diglyceride (1-16:0, 2-18:1) [lipid particle]. TAG lipase (1-16:0, 2-18:1, 3-18:1), lipid particle (No3), encoded by TGL3 [G8C0A8_TETPH].
- 0.00015579 prot_G8BVF0 [cytoplasm] + pmet_r_3282 [lipid particle] -> H+ [lipid particle] + stearate [lipid particle] + diglyceride (1-16:0, 2-18:1) [lipid particle]. TAG lipase (1-16:0, 2-18:1, 3-18:0), lipid particle (No2), encoded by TGL4 [G8BVF0_TETPH].
- 0.00015579 prot_G8C0A8 [cytoplasm] + pmet_r_3282 [lipid particle] -> H+ [lipid particle] + stearate [lipid particle] + diglyceride (1-16:0, 2-18:1) [lipid particle]. TAG lipase (1-16:0, 2-18:1, 3-18:0), lipid particle (No3), encoded by TGL3 [G8C0A8_TETPH].
- 0.00015579 prot_G8BVF0 [cytoplasm] + pmet_r_3281 [lipid particle] -> H+ [lipid particle] + palmitoleate [lipid particle] + diglyceride (1-16:0, 2-18:1) [lipid particle]. TAG lipase (1-16:0, 2-18:1, 3-16:1), lipid particle (No2), encoded by TGL4 [G8BVF0_TETPH].
- 0.00015579 prot_G8C0A8 [cytoplasm] + pmet_r_3281 [lipid particle] -> H+ [lipid particle] + palmitoleate [lipid particle] + diglyceride (1-16:0, 2-18:1) [lipid particle]. TAG lipase (1-16:0, 2-18:1, 3-16:1), lipid particle (No3), encoded by TGL3 [G8C0A8_TETPH].
- 0.00015579 prot_G8BVF0 [cytoplasm] + pmet_r_3280 [lipid particle] -> H+ [lipid particle] + palmitate [lipid particle] + diglyceride (1-16:0, 2-18:1) [lipid particle]. TAG lipase (1-16:0, 2-18:1, 3-16:0), lipid particle (No2), encoded by TGL4 [G8BVF0_TETPH].

Subsystem: Glycerolipid metabolism